One subsystem of EMBL GEMs Thermotoga neapolitana DSM 4359, a genome-scale metabolic model of Thermotoga neapolitana DSM 4359: 5 reactions and 4 genes.
The model file names no subsystems; reactions are grouped by the subsystem or pathway that their identifiers have in BiGG, VMH, KEGG or MetaCyc, so a group may be only a fragment of its pathway.

1. Glycine hydroxymethyltransferase, reversible, EC 2.1.2.1
   L-Serine + 5,6,7,8-Tetrahydrofolate ⇌ Glycine + H2O + 5,10-Methylenetetrahydrofolate  (cytosol)
   Genes: WP_015920276.1

2. Glycerate kinase, EC 2.7.1.31
   ATP + (R)-Glycerate → D-Glycerate 2-phosphate + ADP + H+  (cytosol)
   Genes: WP_041437856.1

3. Phosphoglycerate dehydrogenase, EC 1.1.1.95
   3-Phospho-D-glycerate + NAD+ → 3-Phosphohydroxypyruvate + H+ + NADH  (cytosol)
   Genes: WP_015918837.1

4. Phosphoserine transaminase, EC 2.6.1.52
   3-Phosphohydroxypyruvate + L-Glutamate → 2-Oxoglutarate + O-Phospho-L-serine  (cytosol)

5. L-threonine dehydrogenase, EC 1.1.1.103
   NAD+ + L-Threonine → L-2-Amino-3-oxobutanoate + H+ + NADH  (cytosol)
   Genes: WP_015918864.1

Genes: WP_015920276.1, WP_041437856.1, WP_015918837.1, WP_015918864.1

Subsystem: Glycine and Serine Metabolism